Organism: Flavobacterium reichenbachii. Proteins placed by automatic annotation (unreviewed entries).

Sub-pathway: AMP from IMP
Step 1 of 2: adenylosuccinate synthase (EC 6.3.4.4). Genes: purA (IW19_04125, A0A085ZK05), purA (IW19_11885, A0A085ZP22)
  IMP + L-aspartate + GTP = N(6)-(1,2-dicarboxyethyl)-AMP + GDP + phosphate + 2 H(+) [RHEA:15753]
Step 2 of 2: adenylosuccinate lyase (EC 4.3.2.2). Genes: IW19_24355 (A0A085ZDB3)
  N(6)-(1,2-dicarboxyethyl)-AMP = fumarate + AMP [RHEA:16853]
  (2S)-2-[5-amino-1-(5-phospho-beta-D-ribosyl)imidazole-4-carboxamido]succinate = 5-amino-1-(5-phospho-beta-D-ribosyl)imidazole-4-carboxamide + fumarate [RHEA:23920]

Pathway: AMP biosynthesis via de novo pathway (purine metabolism) in Flavobacterium reichenbachii.
